Membrane Metabolism in Paraburkholderia caballeronis TNe 841
Subsystem of EMBL GEMs Paraburkholderia caballeronis TNe 841, a genome-scale metabolic model of Paraburkholderia caballeronis TNe 841. It holds 10 reactions and 1 gene.
The model file names no subsystems; reactions are grouped by the subsystem or pathway that their identifiers have in BiGG, VMH, KEGG or MetaCyc, so a group may be only a fragment of its pathway.

reaction | equation | compartment | EC | gene rule | PMID
FASm220 | 3 H+ + (S)-Methylmalonyl-CoA + 2 NADPH + Arachidic acid → CO2 + CoA + H2O + 2 NADP+ + Methyl behenic acid | cytosol | - | WP_090541259.1 | -
FASm240 | 3 H+ + (S)-Methylmalonyl-CoA + 2 NADPH + Methyl behenic acid → CO2 + CoA + H2O + 2 NADP+ + Dimethyl lignoceric acid | cytosol | - | WP_090541259.1 | -
FASm260 | 3 H+ + (S)-Methylmalonyl-CoA + 2 NADPH + Dimethyl lignoceric acid → CO2 + CoA + H2O + 2 NADP+ + Tri-methyl hexacosanoate | cytosol | - | WP_090541259.1 | -
FASm280 | 3 H+ + (S)-Methylmalonyl-CoA + 2 NADPH + Tri-methyl hexacosanoate → CO2 + CoA + H2O + 2 NADP+ + Tetra-methyl octacosanoate | cytosol | - | WP_090541259.1 | -
PDIMAS | 2 H+ + 2 Tetra-methyl octacosanoate + Phthiocerol A → 2 H2O + Phthiocerol dimycocerosate A (Mtb) | cytosol | - | - | -
GGLUCT2 | 5 L Glutamyl L alanine → L-Alanine + 5-Oxoproline | cytosol | - | - | -
PREPTHS | 14 H+ + 2 Malonyl-CoA + 2 (S)-Methylmalonyl-CoA + 10 NADPH + Eicosanoyl-ACP (n-C20:0) → 2 CO2 + 4 CoA + 5 H2O + 10 NADP+ + Phthiocerol precursor bound ACP | cytosol | - | - | -
PREPHACPH | H2O + Phthiocerol precursor bound ACP → Acyl carrier protein + H+ + Phthiocerol precursor | cytosol | - | - | -
PHTHDLS | H+ + Phthiocerol precursor → CO2 + Phthiodolone | cytosol | - | - | -
PHTHS | S-Adenosyl-L-methionine + NADPH + Phthiodolone → S-Adenosyl-L-homocysteine + NADP+ + Phthiocerol A | cytosol | - | - | -